(R)-pantothenate biosynthesis in Filibacter tadaridae

Class: Cofactor biosynthesis. Proteins placed by automatic annotation (unreviewed entries).

Sub-pathway: (R)-pantoate from 3-methyl-2-oxobutanoate
Step 1 of 2: 3-methyl-2-oxobutanoate hydroxymethyltransferase (EC 2.1.2.11). Genes: panB (FILTAD_02000, A0A3P5X1B3)
  (6R)-5,10-methylene-5,6,7,8-tetrahydrofolate + 3-methyl-2-oxobutanoate + H2O = 2-dehydropantoate + (6S)-5,6,7,8-tetrahydrofolate [RHEA:11824]
Step 2 of 2: 2-dehydropantoate 2-reductase (EC 1.1.1.169). Genes: panE (FILTAD_02404, A0A3P5XG55)
  (R)-pantoate + NADP(+) = 2-dehydropantoate + NADPH + H(+) [RHEA:16233]

Sub-pathway: beta-alanine from L-aspartate
Step 1 of 1: aspartate 1-decarboxylase (EC 4.1.1.11). Genes: panD (FILTAD_01998, A0A3P5XKI9)
  L-aspartate + H(+) = beta-alanine + CO2 [RHEA:19497]

Sub-pathway: (R)-pantothenate from (R)-pantoate and beta-alanine
Step 1 of 1: pantoate--beta-alanine ligase (AMP-forming) (EC 6.3.2.1). Genes: panC (FILTAD_01999, A0A3P5XCU3)
  (R)-pantoate + beta-alanine + ATP = (R)-pantothenate + AMP + diphosphate + H(+) [RHEA:10912]
